Steroid degradation - Pontivivens ytuae
KEGG pathway poz00984
Organism: Pontivivens ytuae (Prokaryotes > Bacteria > Alphaproteobacteria > Pontivivens)
The steps and any description are KEGG's general ones. This genome's genes are matched to them by orthology.
Class: Metabolism > Xenobiotics biodegradation and metabolism

Reactions:
- 3-[(3aS,4S,5R,7aS)-5-Hydroxy-7a-methyl-1-oxooctahydro-1H-inden-4-yl]-3-oxopropanoyl-CoA => Acetyl-CoA + (3aS,4S,5R,7aS)-5-Hydroxy-7a-methyl-1-oxooctahydro-1H-indene-4-carboxyl-CoA. 3-[(3aS,4S,5R,7aS)-5-Hydroxy-7a-methyl-1-oxooctahydro-1H-inden-4-yl]-3-oxopropanoyl-CoA + CoA <=> (3aS,4S,5R,7aS)-5-Hydroxy-7a-methyl-1-oxooctahydro-1H-indene-4-carboxyl-CoA + Acetyl-CoA (R13479, EC 2.3.1.16). Catalysed by acetyl-CoA acyltransferase: I0K15_03900.
- 9-Carboxy-6-methyl-3,7-dioxononanoyl-CoA => Acetyl-CoA + 7-Carboxy-4-methyl-5-oxoheptanoyl-CoA. 9-Carboxy-6-methyl-3,7-dioxononanoyl-CoA + CoA <=> 7-Carboxy-4-methyl-5-oxoheptanoyl-CoA + Acetyl-CoA (R13483, EC 2.3.1.16). Catalysed by acetyl-CoA acyltransferase: I0K15_03900.
- (25R)-3-Oxocholest-4-en-26-oyl-CoA <=> (25S)-3-Oxocholest-4-en-26-oyl-CoA (R13462, EC 5.1.99.4). Catalysed by alpha-methylacyl-CoA racemase: I0K15_14365.
- 5-Androstene-3,17-dione <=> Androstenedione (R09955, EC 5.3.3.1). Catalysed by steroid Delta-isomerase: I0K15_04330.
- 3,24-Dioxocholest-4-en-26-oyl-CoA => Propanoyl-CoA + 3-Oxochol-4-en-24-oyl-CoA. 3,24-Dioxocholest-4-en-26-oyl-CoA + CoA <=> 3-Oxochol-4-en-24-oyl-CoA + Propanoyl-CoA (R13467, EC 2.3.1.16). Catalysed by acetyl-CoA acyltransferase: I0K15_03900.
- 3,22-Dioxochol-4-en-24-oyl-CoA => Acetyl-CoA + 3-Oxopregnene-20-carboxyl-CoA. 3,22-Dioxochol-4-en-24-oyl-CoA + CoA <=> 3-Oxopregnene-20-carboxyl-CoA + Acetyl-CoA (R13471, EC 2.3.1.16). Catalysed by acetyl-CoA acyltransferase: I0K15_03900.
